# Pentose phosphate pathway - Lysobacter helvus
KEGG pathway lhx00030
Organism: Lysobacter helvus (Prokaryotes > Bacteria > other Gammaproteobacteria > Lysobacter)
The steps and any description are KEGG's general ones. This genome's genes are matched to them by orthology.
Class: Metabolism > Carbohydrate metabolism

## Entner-Doudoroff pathway, glucose-6P => glyceraldehyde-3P + pyruvate (module M00008, complete in this genome)
(1) beta-D-Glucose 6-phosphate => D-Glucono-1,5-lactone 6-phosphate. beta-D-Glucose 6-phosphate + NADP+ <=> D-Glucono-1,5-lactone 6-phosphate + NADPH + H+ (R02736, EC 1.1.1.363, 1.1.1.49). Catalysed by glucose-6-phosphate 1-dehydrogenase: zwf (LYSHEL_22790).
(2) D-Glucono-1,5-lactone 6-phosphate => 6-Phospho-D-gluconate. D-Glucono-1,5-lactone 6-phosphate + H2O <=> 6-Phospho-D-gluconate (R02035, EC 3.1.1.31). Catalysed by 6-phosphogluconolactonase: LYSHEL_22800.
(3) 6-Phospho-D-gluconate => 2-Dehydro-3-deoxy-6-phospho-D-gluconate. 6-Phospho-D-gluconate <=> 2-Dehydro-3-deoxy-6-phospho-D-gluconate + H2O (R02036, EC 4.2.1.12). Catalysed by phosphogluconate dehydratase: edd (LYSHEL_22810).
(4) 2-Dehydro-3-deoxy-6-phospho-D-gluconate <=> D-Glyceraldehyde 3-phosphate + Pyruvate (R05605, EC 4.1.2.14). Catalysed by 2-dehydro-3-deoxyphosphogluconate aldolase / (4S)-4-hydroxy-2-oxoglutarate aldolase: LYSHEL_22830.

## Pentose phosphate pathway (Pentose phosphate cycle) (module M00004, partly present)
(1) beta-D-Glucose 6-phosphate => D-Glucono-1,5-lactone 6-phosphate. Reaction R02736 (zwf), as in step 1 of module M00008. Alternatively: beta-D-Glucose 6-phosphate + NAD+ <=> D-Glucono-1,5-lactone 6-phosphate + NADH + H+ (R10907, EC 1.1.1.363). Catalysed by glucose-6-phosphate 1-dehydrogenase: zwf.
(2) D-Glucono-1,5-lactone 6-phosphate => 6-Phospho-D-gluconate. Reaction R02035 (LYSHEL_22800), as in step 2 of module M00008.
(3) 6-Phospho-D-gluconate => D-Ribulose 5-phosphate. Reaction R01528 or R10221. No gene is listed for this step.
(4) D-Ribulose 5-phosphate <=> D-Xylulose 5-phosphate (R01529, EC 5.1.3.1). Catalysed by ribulose-phosphate 3-epimerase: rpe (LYSHEL_09140).
(5) From the product of step 3: D-Ribulose 5-phosphate <=> D-Ribose 5-phosphate. D-Ribose 5-phosphate <=> D-Ribulose 5-phosphate (R01056, EC 5.3.1.6). Catalysed by ribose 5-phosphate isomerase A: rpiA (LYSHEL_17070).
(6) D-Ribose 5-phosphate + D-Xylulose 5-phosphate <=> Sedoheptulose 7-phosphate + D-Glyceraldehyde 3-phosphate. Sedoheptulose 7-phosphate + D-Glyceraldehyde 3-phosphate <=> D-Ribose 5-phosphate + D-Xylulose 5-phosphate (R01641, EC 2.2.1.1). Catalysed by transketolase: tktA (LYSHEL_17440).
(7) Sedoheptulose 7-phosphate + D-Glyceraldehyde 3-phosphate <=> D-Erythrose 4-phosphate + D-Fructose 6-phosphate. Reaction R08575. No gene is listed for this step.
(8) D-Erythrose 4-phosphate + D-Xylulose 5-phosphate <=> D-Fructose 6-phosphate + D-Glyceraldehyde 3-phosphate. D-Fructose 6-phosphate + D-Glyceraldehyde 3-phosphate <=> D-Erythrose 4-phosphate + D-Xylulose 5-phosphate (R01067, EC 2.2.1.1). Catalysed by transketolase: tktA.
(9) D-Fructose 6-phosphate <=> alpha-D-Glucose 6-phosphate. alpha-D-Glucose 6-phosphate <=> D-Fructose 6-phosphate (R13199, EC 5.3.1.9). Catalysed by glucose-6-phosphate isomerase: pgi (LYSHEL_23910).
(10) alpha-D-Glucose 6-phosphate <=> beta-D-Glucose 6-phosphate (R02739, EC 5.3.1.9). Catalysed by glucose-6-phosphate isomerase: pgi.

## Further reactions
  D-Fructose 6-phosphate => D-Fructose 1,6-bisphosphate. ATP + D-Fructose 6-phosphate <=> ADP + D-Fructose 1,6-bisphosphate (R00756, EC 2.7.1.11). Catalysed by ATP-dependent phosphofructokinase / diphosphate-dependent phosphofructokinase: pfkA (LYSHEL_16910).
  D-Fructose 1,6-bisphosphate <=> D-Glyceraldehyde 3-phosphate. D-Fructose 1,6-bisphosphate <=> Glycerone phosphate + D-Glyceraldehyde 3-phosphate (R01068, EC 4.1.2.13). Catalysed by fructose-bisphosphate aldolase, class I: LYSHEL_06120.
  D-Ribose 5-phosphate <=> 5-Phospho-alpha-D-ribose 1-diphosphate. ATP + D-Ribose 5-phosphate <=> AMP + 5-Phospho-alpha-D-ribose 1-diphosphate (R01049, EC 2.7.6.1). Catalysed by ribose-phosphate pyrophosphokinase: prs (LYSHEL_05210).
  D-Fructose 6-phosphate <=> D-Fructose 1,6-bisphosphate. Diphosphate + D-Fructose 6-phosphate <=> Orthophosphate + D-Fructose 1,6-bisphosphate (R00764, EC 2.7.1.90). Catalysed by ATP-dependent phosphofructokinase / diphosphate-dependent phosphofructokinase: pfkA.
  D-Fructose 1,6-bisphosphate => D-Fructose 6-phosphate. D-Fructose 1,6-bisphosphate + H2O <=> D-Fructose 6-phosphate + Orthophosphate (R00762, EC 3.1.3.11). Catalysed by fructose-1,6-bisphosphatase I: fbp (LYSHEL_12250).
  alpha-D-Glucose 6-phosphate <=> beta-D-Fructose 6-phosphate (R02740, EC 5.3.1.9). Catalysed by glucose-6-phosphate isomerase: pgi.
  D-Ribose <=> D-Ribose 5-phosphate. ATP + D-Ribose <=> ADP + D-Ribose 5-phosphate (R01051, EC 2.7.1.15). Catalysed by ribokinase: rbsK (LYSHEL_17830).
  alpha-D-Ribose 1-phosphate <=> D-Ribose 5-phosphate (R01057, EC 5.4.2.2). Catalysed by phosphomannomutase / phosphoglucomutase: LYSHEL_14020.
  Deoxyribose <=> 2-Deoxy-D-ribose 5-phosphate. 2-Deoxy-D-ribose 5-phosphate + ADP <=> Deoxyribose + ATP (R02750, EC 2.7.1.15). Catalysed by ribokinase: rbsK.

## Modules complete in this genome
  PRPP biosynthesis, ribose-5P => PRPP (M00005)
  Entner-Doudoroff pathway, glucose-6P => glyceraldehyde-3P + pyruvate (M00008)
